Organism: Nitrolancea hollandica Lb. Proteins placed by automatic annotation (unreviewed entries).

Sub-pathway: phenylpyruvate from prephenate
Step 1 of 1: prephenate dehydratase (EC 4.2.1.51). Genes: pheA (NITHO_280019, I4EGR4)
  prephenate + H(+) = 3-phenylpyruvate + CO2 + H2O [RHEA:21648]

Pathway: L-phenylalanine biosynthesis (amino-acid biosynthesis) in Nitrolancea hollandica Lb.
